Clusters of the STRING functional association network
Organism: Mediterraneibacter gnavus

Mixed, incl. RloB-like protein, and Response to radiation: GCA_900067245_00974, GCA_900067245_00975, GCA_900067245_00976, GCA_900067245_00977, GCA_900067245_00978
Mixed, incl. GDP metabolic process, and ParB-like nuclease domain: GCA_900067245_00980, GCA_900067245_00982, CDL27_10255, GCA_900067245_00984, GCA_900067245_00985
Mixed, incl. Lysozyme activity: CDL25_09165, GCA_900067245_02046, GCA_900067245_02047, GCA_900067245_02048, GCA_900067245_02049
Mixed, incl. Collagen binding, and Response to iron ion: GCA_900067245_02016, GCA_900067245_02017, GCA_900067245_02018, GCA_900067245_02019, GCA_900067245_02020, GCA_900067245_02021, GCA_900067245_02022, GCA_900067245_02023, GCA_900067245_02024, GCA_900067245_02025
DNA methylation on cytosine, and AIG2-like family: GCA_900067245_02016, GCA_900067245_02017, GCA_900067245_02018, GCA_900067245_02019, GCA_900067245_02020
Response to iron ion, and Collagen binding: GCA_900067245_02021, GCA_900067245_02022, GCA_900067245_02023, GCA_900067245_02024, GCA_900067245_02025
Base excision repair: nfo, ung, xth, nth, nth-2
N-methyltransferase activity, and Amidine-lyase activity: GCA_900067245_00663, GCA_900067245_00664, GCA_900067245_00665, GCA_900067245_00668, GCA_900067245_00669
Mixed, incl. Response to iron ion, and Collagen binding: GCA_900067245_00670, GCA_900067245_00671, CDL27_05080, GCA_900067245_00673, CDL27_05075, CDL27_05070, dcm, CDL25_00040, GCA_900067245_00678, GCA_900067245_00680, GCA_900067245_00681, CDL25_00060, CDL25_00065, CDL25_00070
Mixed, incl. Response to iron ion, and Thioester domain 2: GCA_900067245_00670, GCA_900067245_00671, CDL27_05080, GCA_900067245_00673, CDL27_05075, CDL27_05070, dcm
Mixed, incl. Helix-turn-helix, and Cro/C1-type helix-turn-helix domain: GCA_900067245_00680, GCA_900067245_00681, CDL25_00060, CDL25_00065, CDL25_00070
Mixed, incl. Pfam phage integrase family, and Helicase superfamily c-terminal domain: GCA_900067245_00532, GCA_900067245_00535, GCA_900067245_00536, GCA_900067245_00537, GCA_900067245_00538, CDL27_10155, CDL27_10150, GCA_900067245_00597, GCA_900067245_00598, GCA_900067245_00599, GCA_900067245_00600, GCA_900067245_00601, GCA_900067245_00602, GCA_900067245_00603, GCA_900067245_00604, GCA_900067245_00605, GCA_900067245_02070, GCA_900067245_02071, GCA_900067245_02072, GCA_900067245_02073, GCA_900067245_02074, GCA_900067245_02075, GCA_900067245_02076, CDL23_14125, CDL23_14120, CDL23_14110
Mixed, incl. Pfam phage integrase family, and TadE-like protein: GCA_900067245_00532, GCA_900067245_00535, GCA_900067245_00536, GCA_900067245_00537, GCA_900067245_00538, GCA_900067245_02070, GCA_900067245_02071, GCA_900067245_02072, GCA_900067245_02073, GCA_900067245_02074, GCA_900067245_02075, GCA_900067245_02076, CDL23_14125, CDL23_14120, CDL23_14110
Mixed, incl. TadE-like protein, and Rhomboid-like superfamily: GCA_900067245_02070, GCA_900067245_02071, GCA_900067245_02072, GCA_900067245_02073, GCA_900067245_02074, GCA_900067245_02075, GCA_900067245_02076, CDL23_14125, CDL23_14120, CDL23_14110
Pfam phage integrase family, and Chromosome segregation: GCA_900067245_02071, GCA_900067245_02072, GCA_900067245_02073, GCA_900067245_02074, GCA_900067245_02075
Pfam phage integrase family, and DDE transposase sub-family: GCA_900067245_00532, GCA_900067245_00535, GCA_900067245_00536, GCA_900067245_00537, GCA_900067245_00538
Mixed, incl. Pfam phage integrase family, and ABC transporter: CDL27_10155, CDL27_10150, GCA_900067245_00597, GCA_900067245_00598, GCA_900067245_00599, GCA_900067245_00600, GCA_900067245_00601, GCA_900067245_00602, GCA_900067245_00603, GCA_900067245_00604, GCA_900067245_00605
Pfam phage integrase family, and DNA integration: GCA_900067245_00600, GCA_900067245_00601, GCA_900067245_00602, GCA_900067245_00603, GCA_900067245_00604
Mixed, incl. ABC transporter, and ABC3 transporter permease protein domain: CDL27_10155, CDL27_10150, GCA_900067245_00597, GCA_900067245_00598, GCA_900067245_00599
Mostly uncharacterized, incl. Toprim-like, and Double-strand break repair: GCA_900067245_00909, GCA_900067245_00910, GCA_900067245_00911, GCA_900067245_00912, GCA_900067245_00913, GCA_900067245_00914, GCA_900067245_00947, GCA_900067245_02375, GCA_900067245_02376, GCA_900067245_02377, GCA_900067245_02378, GCA_900067245_02379, GCA_900067245_02380, GCA_900067245_02381, GCA_900067245_02382, GCA_900067245_03078, GCA_900067245_03079, GCA_900067245_03080, GCA_900067245_03081, GCA_900067245_03082, GCA_900067245_03083, GCA_900067245_03084, GCA_900067245_03085, GCA_900067245_03086, GCA_900067245_03087, GCA_900067245_03088, GCA_900067245_03089, GCA_900067245_03090, GCA_900067245_03091, GCA_900067245_03092, GCA_900067245_03093, GCA_900067245_03094, GCA_900067245_03095, GCA_900067245_03096
Mostly uncharacterized, incl. This domain family includes a range of different proteins. Such as antifreeze proteins and flagellar FlgA proteins, and CpaB pilus proteins., and Aspartic-type peptidase activity: GCA_900067245_03078, GCA_900067245_03079, GCA_900067245_03080, GCA_900067245_03081, GCA_900067245_03082, GCA_900067245_03083, GCA_900067245_03084, GCA_900067245_03085, GCA_900067245_03086, GCA_900067245_03087, GCA_900067245_03088, GCA_900067245_03089, GCA_900067245_03090, GCA_900067245_03091, GCA_900067245_03092, GCA_900067245_03093, GCA_900067245_03094, GCA_900067245_03095, GCA_900067245_03096
Mostly uncharacterized, incl. This domain family includes a range of different proteins. Such as antifreeze proteins and flagellar FlgA proteins, and CpaB pilus proteins., and Aspartic-type peptidase activity: GCA_900067245_03084, GCA_900067245_03085, GCA_900067245_03086, GCA_900067245_03087, GCA_900067245_03088, GCA_900067245_03089, GCA_900067245_03090, GCA_900067245_03091, GCA_900067245_03092, GCA_900067245_03093, GCA_900067245_03094, GCA_900067245_03095, GCA_900067245_03096
Mixed, incl. This domain family includes a range of different proteins. Such as antifreeze proteins and flagellar FlgA proteins, and CpaB pilus proteins., and Secretion: GCA_900067245_03088, GCA_900067245_03090, GCA_900067245_03091, GCA_900067245_03092, GCA_900067245_03093, GCA_900067245_03094
Mixed, incl. Peptidase S26, and Disulfide bond: lepB, lepB-2, rnhB, CDL18_12160, pgeF, CDL25_05760, priA, def-2, fmt, CDL18_14000, CDL25_13840, rlmN, CDL25_13830, PknB, rsgA, CDL25_13810, GCA_900067245_02886, queH
Mixed, incl. Protein folding chaperone, and DNA strand exchange activity: GCA_900067245_03078, GCA_900067245_03079, GCA_900067245_03080, GCA_900067245_03081, GCA_900067245_03082, GCA_900067245_03083
Mixed, incl. rRNA methyltransferase activity, and Formyl transferase: priA, def-2, fmt, CDL18_14000, CDL25_13840, rlmN, CDL25_13830, PknB, rsgA, CDL25_13810
Mixed, incl. Toprim-like, and Double-strand break repair: GCA_900067245_00909, GCA_900067245_00910, GCA_900067245_00911, GCA_900067245_00912, GCA_900067245_00913, GCA_900067245_00914, GCA_900067245_00947, GCA_900067245_02375, GCA_900067245_02376, GCA_900067245_02377, GCA_900067245_02378, GCA_900067245_02379, GCA_900067245_02380, GCA_900067245_02381, GCA_900067245_02382
Mixed, incl. Double-strand break repair, and Toprim-like: GCA_900067245_00911, GCA_900067245_00912, GCA_900067245_00913, GCA_900067245_00914, GCA_900067245_00947, GCA_900067245_02381, GCA_900067245_02382
rRNA methyltransferase activity, and Formyl transferase: priA, def-2, fmt, CDL25_13840, rlmN
Mixed, incl. Protein of unknown function (DUF3847), and HUH conjugative element mobility domain: GCA_900067245_02375, GCA_900067245_02376, GCA_900067245_02377, GCA_900067245_02378, GCA_900067245_02379
Mostly uncharacterized, incl. Primosome complex, and Sortase domain: GCA_900067245_01583, GCA_900067245_01588, CDL27_14370, CDL24_12870, CDL24_12865, GCA_900067245_01592, GCA_900067245_01593, GCA_900067245_01594, GCA_900067245_01595, GCA_900067245_01596, GCA_900067245_01597, GCA_900067245_01598, GCA_900067245_01599, GCA_900067245_01600, GCA_900067245_01601, GCA_900067245_01602, GCA_900067245_01603, GCA_900067245_01604, GCA_900067245_01605, GCA_900067245_01606, GCA_900067245_01607, GCA_900067245_01608, GCA_900067245_01609, GCA_900067245_01610, GCA_900067245_01611, GCA_900067245_01612, GCA_900067245_01613, GCA_900067245_01614, GCA_900067245_01615, GCA_900067245_01616, GCA_900067245_01617, GCA_900067245_01618, GCA_900067245_01619, CDL27_11745, GCA_900067245_01621, GCA_900067245_01622, GCA_900067245_01623, GCA_900067245_01624, GCA_900067245_01951, GCA_900067245_02397, GCA_900067245_03077
Mostly uncharacterized, incl. Primosome complex, and Sortase domain: GCA_900067245_01595, GCA_900067245_01596, GCA_900067245_01597, GCA_900067245_01598, GCA_900067245_01599, GCA_900067245_01600, GCA_900067245_01601, GCA_900067245_01602, GCA_900067245_01603, GCA_900067245_01604, GCA_900067245_01605, GCA_900067245_01606, GCA_900067245_01607, GCA_900067245_01608, GCA_900067245_01609, GCA_900067245_01610, GCA_900067245_01611, GCA_900067245_01612, GCA_900067245_01613, GCA_900067245_01614, GCA_900067245_01615, GCA_900067245_01616, GCA_900067245_01617, GCA_900067245_01618, GCA_900067245_01619, CDL27_11745, GCA_900067245_01621, GCA_900067245_01622, GCA_900067245_01623, GCA_900067245_01624, GCA_900067245_01951, GCA_900067245_02397, GCA_900067245_03077
Mixed, incl. Sortase domain, and Collagen binding: GCA_900067245_01598, GCA_900067245_01599, GCA_900067245_01600, GCA_900067245_01601, GCA_900067245_01602, GCA_900067245_01603, GCA_900067245_01604, GCA_900067245_01605, GCA_900067245_01606, GCA_900067245_01607, GCA_900067245_01608, GCA_900067245_01609, GCA_900067245_01610, GCA_900067245_01611, GCA_900067245_01612, GCA_900067245_01613, GCA_900067245_01614
Mixed, incl. Sortase domain, and Tyrosinase activity: GCA_900067245_01605, GCA_900067245_01606, GCA_900067245_01607, GCA_900067245_01608, GCA_900067245_01609, GCA_900067245_01610, GCA_900067245_01611, GCA_900067245_01612, GCA_900067245_01613, GCA_900067245_01614
Sortase domain, and Collagen binding: GCA_900067245_01608, GCA_900067245_01609, GCA_900067245_01610, GCA_900067245_01611, GCA_900067245_01612
Mixed, incl. Mannosyl-glycoprotein endo-beta-N-acetylglucosaminidase, and PrgI family protein: GCA_900067245_01599, GCA_900067245_01600, GCA_900067245_01601, GCA_900067245_01602, GCA_900067245_01603, GCA_900067245_01604
Mixed, incl. Primosome complex, and RadC-like JAB domain: GCA_900067245_01615, GCA_900067245_01616, GCA_900067245_01617, GCA_900067245_01618, GCA_900067245_01619, CDL27_11745, GCA_900067245_01621, GCA_900067245_01622, GCA_900067245_01623, GCA_900067245_01624, GCA_900067245_01951, GCA_900067245_02397, GCA_900067245_03077
Replication initiator A, N-terminal, and Primosome complex: GCA_900067245_01619, CDL27_11745, GCA_900067245_01951, GCA_900067245_02397, GCA_900067245_03077
Mixed, incl. SpoVG, and Type IV secretion-system coupling protein DNA-binding domain: GCA_900067245_01588, CDL27_14370, CDL24_12870, CDL24_12865, GCA_900067245_01592
Mixed, incl. DNA integration, and DNA replication initiation: GCA_900067245_00618, GCA_900067245_00619, CDL27_10620, CDL27_02705, GCA_900067245_00638, GCA_900067245_00639, GCA_900067245_00640, CDL25_09160, GCA_900067245_00642, GCA_900067245_00923, GCA_900067245_01390, GCA_900067245_01412, GCA_900067245_01427, GCA_900067245_01522, GCA_900067245_01523, GCA_900067245_01524, GCA_900067245_01525, GCA_900067245_01526, GCA_900067245_01527, GCA_900067245_01528, GCA_900067245_01529, GCA_900067245_01531, GCA_900067245_01535, GCA_900067245_01544, GCA_900067245_01545, GCA_900067245_01546, GCA_900067245_01547, GCA_900067245_01548, GCA_900067245_01549, GCA_900067245_01550, GCA_900067245_01551, GCA_900067245_01552, GCA_900067245_01555, GCA_900067245_01556, GCA_900067245_01743, GCA_900067245_01744, GCA_900067245_01959, GCA_900067245_01960, GCA_900067245_01961, CDL25_10845, GCA_900067245_01963, GCA_900067245_01964, GCA_900067245_01965, GCA_900067245_01966, CDL20_09420, CDL27_14640, CDL25_14520, CDL27_14630, GCA_900067245_02431, CDL27_14625, GCA_900067245_02719
